Organism: Sphingomonas parapaucimobilis NBRC 15100. Proteins placed by automatic annotation (unreviewed entries).

Member: anhydro-N-acetylmuramic acid kinase (EC 2.7.1.170). Genes: anmK (SP5_006_00050, A0A0A1W309)
  1,6-anhydro-N-acetyl-beta-muramate + ATP + H2O = N-acetyl-D-muramate 6-phosphate + ADP + H(+) [RHEA:24952]

Pathway: 1,6-anhydro-N-acetylmuramate degradation (amino-sugar metabolism) in Sphingomonas parapaucimobilis NBRC 15100.
